MapMan bin: Solute transport > primary active transport > P-type ATPase superfamily > P1 family
Species: Quercus lobata
Database: MapMan bin assignment (PLAZA 5.0)
Identifier: 24.1.2.1
Parent bin: Solute transport > primary active transport > P-type ATPase superfamily
Child terms with annotated genes: Solute transport > primary active transport > P-type ATPase superfamily > P1 family > P1B-type heavy metal cation-transporting ATPase (HMA) (12)

Solute transport > primary active transport > P-type ATPase superfamily > P1 family > P1B-type heavy metal cation-transporting ATPase (HMA) (12):
LOC115968348, LOC115970813, LOC115972222, LOC115972341, LOC115974773, LOC115975718, QL11p004728, QL11p004763, QL11p012839, QL11p012846, QL11p020866, RAN1
